Cytokine-cytokine receptor interaction - Xenopus laevis (African clawed frog)
KEGG pathway xla04060
Organism: Xenopus laevis (African clawed frog) (Eukaryotes > Animals > Amphibians > Anura)
Projected from a reference pathway through KEGG orthologs, so not all of it need apply to this organism.
Class: Environmental Information Processing > Signaling molecules and interaction

Cytokines are soluble extracellular proteins or glycoproteins that are crucial intercellular regulators and mobilizers of cells engaged in innate as well as adaptive inflammatory host defenses, cell growth, differentiation, cell death, angiogenesis, and development and repair processes aimed at the restoration of homeostasis. Cytokines are released by various cells in the body, usually in response to an activating stimulus, and they induce responses through binding to specific receptors on the cell surface of target cells. Cytokines can be grouped by structure into different families and their receptors can likewise be grouped.

Interactions and regulation (reference wiring, genes placed by orthology):
- Key: -> activation, -| inhibition, => induced expression, =| repressed expression, --- binding, -+- dissociation, ..> indirect effect, -/- lost interaction, ... state change.
- il6.L -> the complex of il6st.L/il6st.S + il6r.L/il6r.S
- ifn3.S/ifn5.S (provisional)/108702184 [IFNA] -> the complex of ifnar2.L/ifnar2.S/ifnar2.2.S + ifnar1.L/ifnar1.S
- tnf.L/tnf.S -> tnfrsf1a.S/tnfrsf1a.L
- ccl19.S -> ackr4.L; ccr7.L/ccr10.L/ccr7.S
- ccl20a.L/ccl19.L/108718818 [CCL21] -> ackr4.L; ccr7.L/ccr10.L/ccr7.S
- 108708329 [CCL3] -> ccr2.S/ccr2.L
- ccl4.L -> ccr2.S/ccr2.L
- cxcl8a.L group (cxcl8a.L, cxcl8b.2.L, cxcl8a.2.S, cxcl8b.S, cxcl2.S, cxcl8a.S, cxcl2.L, cxcl8a.2.L, cxcl8b.L) -> cxcr1.L/cxcr1.S
- il11.L/il11.S -> the complex of il11ra.L + il6st.L/il6st.S
- il12b.S -> the complex of il12rb2.L/il23r.L + il12rb1.L
- ifng.L/ifng.S -> the complex of ifngr2.2.S group (ifngr2.2.S, ifngr2.S, ifngr2.2.L, ifngr2.L) + ifngr1.S
- lta.L/lta.S -> tnfrsf1a.S/tnfrsf1a.L; ltbr.S; tnfrsf14.L
- ltb.L/ltb.S -> ltbr.S
- tnfsf14.S -> ltbr.S; tnfrsf14.L; tnfrsf6b.L/tnfrsf6b.S
- faslg.L/faslg.S -> tnfrsf6b.L/tnfrsf6b.S; fas.L/fas.S
- tgfb1.S/tgfb1.L is linked to the complex of tgfbr1.L/tgfbr1.S + tgfbr2l.S group (tgfbr2l.S, tgfbr2.L, tgfbr2.S, tgfbr2l.L) (relation type not given)
- tgfb2.S/tgfb2.L is linked to the complex of tgfbr1.L/tgfbr1.S + tgfbr2l.S group (relation type not given)
- gdf15.S/gdf15.L is linked to tgfbr2l.S group (relation type not given)
- admp2.L group (admp2.L, admp.L, bmp2.S, bmp2.L, admp.S) -> the complex of bmpr1a.L/bmpr1a.S + acvr2a.L/acvr2a.S; the complex of bmpr1a.L/bmpr1a.S + acvr2b.S/acvr2b.L; the complex of bmpr1a.L/bmpr1a.S + bmpr2.L/bmpr2.S; the complex of acvr2a.L/acvr2a.S + bmpr1b.S/bmpr1b.L; the complex of bmpr1b.S/bmpr1b.L + acvr2b.S/acvr2b.L; the complex of bmpr2.L/bmpr2.S + bmpr1b.S/bmpr1b.L
- bmp4.L/bmp4.S -> the complex of bmpr1a.L/bmpr1a.S + acvr2a.L/acvr2a.S; the complex of bmpr1a.L/bmpr1a.S + acvr2b.S/acvr2b.L; the complex of bmpr1a.L/bmpr1a.S + bmpr2.L/bmpr2.S; the complex of acvr2a.L/acvr2a.S + bmpr1b.S/bmpr1b.L; the complex of bmpr1b.S/bmpr1b.L + acvr2b.S/acvr2b.L; the complex of bmpr2.L/bmpr2.S + bmpr1b.S/bmpr1b.L
- gdf5.S/gdf5.L -> the complex of bmpr1a.L/bmpr1a.S + acvr2a.L/acvr2a.S; the complex of bmpr1a.L/bmpr1a.S + acvr2b.S/acvr2b.L; the complex of bmpr1a.L/bmpr1a.S + bmpr2.L/bmpr2.S; the complex of acvr2a.L/acvr2a.S + bmpr1b.S/bmpr1b.L; the complex of bmpr1b.S/bmpr1b.L + acvr2b.S/acvr2b.L; the complex of bmpr2.L/bmpr2.S + bmpr1b.S/bmpr1b.L
- gdf6.L/gdf6.S -> the complex of bmpr1a.L/bmpr1a.S + acvr2a.L/acvr2a.S; the complex of bmpr1a.L/bmpr1a.S + acvr2b.S/acvr2b.L; the complex of bmpr1a.L/bmpr1a.S + bmpr2.L/bmpr2.S; the complex of acvr2a.L/acvr2a.S + bmpr1b.S/bmpr1b.L; the complex of bmpr1b.S/bmpr1b.L + acvr2b.S/acvr2b.L; the complex of bmpr2.L/bmpr2.S + bmpr1b.S/bmpr1b.L
- ccl5.L/ccl5.S -> ccr2.S/ccr2.L; ccr3.L/108718986 [CCR3]
- cxcl11.S group (cxcl11.S, cxcl10.S, cxcl9.S, cxcl10.L) -> xcxcra group (xcxcra, cxcr3.S, cxcr3.L, 108697037 [CXCR3])
- il15.S/il15.L -> the complex of il2rg.L + il2rb.L/108715025 [IL2RB]
- ebi3.S -> the complex of il27ra.L + il6st.L/il6st.S
- il1b.L/il1b.S/108712739 [IL1B] -> the complex of il1rap.L/il1rap.S + il1r1.2.L/il1r1.S/108708404 [IL1R1]; il1r2.L
- tnfsf15.L/tnfsf15.S -> tnfrsf6b.L/tnfrsf6b.S
- tnfsf10.S/tnfsf10.L -> tnfrsf10b.L
- gdf2.L is linked to acvr2a.L/acvr2a.S and bmpr2.L/bmpr2.S (relation type not given)
- bmp10.L/bmp10.S is linked to acvr2a.L/acvr2a.S and bmpr2.L/bmpr2.S (relation type not given)
- inha.S/inha.L is linked to acvr2a.L/acvr2a.S and acvr2b.S/acvr2b.L (relation type not given)
- bmp3.S/bmp3.L is linked to acvr2b.S/acvr2b.L (relation type not given)
- gdf7.L/gdf7.S -> the complex of bmpr1a.L/bmpr1a.S + acvr2a.L/acvr2a.S; the complex of bmpr1a.L/bmpr1a.S + acvr2b.S/acvr2b.L; the complex of bmpr1a.L/bmpr1a.S + bmpr2.L/bmpr2.S; the complex of acvr2a.L/acvr2a.S + bmpr1b.S/bmpr1b.L; the complex of bmpr1b.S/bmpr1b.L + acvr2b.S/acvr2b.L; the complex of bmpr2.L/bmpr2.S + bmpr1b.S/bmpr1b.L
- bmp15.L -> the complex of bmpr2.L/bmpr2.S + bmpr1b.S/bmpr1b.L
- cxcl13.S/cxcl13.L/108711250 [CXCL13] -> xcxcra group; cxcr5.L/cxcr5.S
- cxcl12.S/cxcl12.L -> cxcr4.L/cxcr4.S; ackr3.S/ackr3.L
- cxcl16.S/cxcl16.L -> cxcr6.L/108719702 [CXCR6]
- clcf1.L/clcf1.S -> the complex of cntfr.S/108718850 [CNTFR] + lifr.S/lifr.L + il6st.L/il6st.S
- cntf.L -> the complex of cntfr.S/108718850 [CNTFR] + lifr.S/lifr.L + il6st.L/il6st.S
- ctf1.L group (ctf1.L, ctf1.S, 108703852 [CTF2], 108705275 [CTF2]) -> the complex of lifr.S/lifr.L + il6st.L/il6st.S
- lif.L/lif.S -> the complex of lifr.S/lifr.L + il6st.L/il6st.S
- il18.2.S/il18.S -> the complex of il18rap.L + il18r1.2.L/il18r1.L
- eda.L/eda.S -> edar.S/edar.L
- eda.L/eda.S -> eda2r.L
- ngf.L/ngf.S -> ngfr.S group (ngfr.S, ngfr.L, nradd.L, nradd.S)
- gdf10.L is linked to the complex of acvr1b.L/acvr1b.S + acvr2a.L/acvr2a.S (relation type not given)
- gdf11.L/gdf11.S is linked to the complex of tgfbr1.L/tgfbr1.S + acvr2a.L/acvr2a.S, the complex of tgfbr1.L/tgfbr1.S + acvr2b.S/acvr2b.L, the complex of acvr1b.L/acvr1b.S + acvr2a.L/acvr2a.S and the complex of acvr1b.L/acvr1b.S + acvr2b.S/acvr2b.L (relation type not given)
- tnfsf11.L/tnfsf11.S -> tnfrsf11b.L/tnfrsf11b.S; tnfrsf11a.L/tnfrsf11a.S
- tnfsf12.S/tnfsf12.L -> tnfrsf12a.S/tnfrsf12a.L
- inhba.L/inhba.S is linked to the complex of acvr1b.L/acvr1b.S + acvr2a.L/acvr2a.S and the complex of acvr1b.L/acvr1b.S + acvr2b.S/acvr2b.L (relation type not given)
- inhbb.S/inhbb.L is linked to the complex of acvr1b.L/acvr1b.S + acvr2a.L/acvr2a.S, the complex of acvr1b.L/acvr1b.S + acvr2b.S/acvr2b.L, the complex of acvr1c.L/acvr1c.S + acvr2a.L/acvr2a.S and the complex of acvr1c.L/acvr1c.S + acvr2b.S/acvr2b.L (relation type not given)
- gdf1.S is linked to the complex of acvr1b.L/acvr1b.S + acvr2a.L/acvr2a.S, the complex of acvr1b.L/acvr1b.S + acvr2b.S/acvr2b.L, the complex of acvr1c.L/acvr1c.S + acvr2a.L/acvr2a.S and the complex of acvr1c.L/acvr1c.S + acvr2b.S/acvr2b.L (relation type not given)
- gdf3.S is linked to the complex of acvr1b.L/acvr1b.S + acvr2a.L/acvr2a.S, the complex of acvr1b.L/acvr1b.S + acvr2b.S/acvr2b.L, the complex of acvr1c.L/acvr1c.S + acvr2a.L/acvr2a.S and the complex of acvr1c.L/acvr1c.S + acvr2b.S/acvr2b.L (relation type not given)
- nodal.S group (nodal.S, nodal3.4.L, nodal5.S, nodal1.S, nodal2.S, nodal6.L, nodal5.2.L, nodal3.2.L, nodal3.L, nodal1.L, nodal2.L, nodal.L, nodal6.S, nodal5.L, 108710348 [NODAL], 108711635 [NODAL], 108711650 [NODAL]) is linked to the complex of acvr1b.L/acvr1b.S + acvr2a.L/acvr2a.S, the complex of acvr1b.L/acvr1b.S + acvr2b.S/acvr2b.L, the complex of acvr1c.L/acvr1c.S + acvr2a.L/acvr2a.S and the complex of acvr1c.L/acvr1c.S + acvr2b.S/acvr2b.L (relation type not given)
- mstn.2.L group (mstn.2.L, mstn.L, mstn.2.S, mstn.S) -> the complex of tgfbr1.L/tgfbr1.S + acvr2b.S/acvr2b.L; the complex of acvr1b.L/acvr1b.S + acvr2b.S/acvr2b.L
- bmp5.L/bmp5.S -> the complex of acvr2a.L/acvr2a.S + acvrl1.L group (acvrl1.L, acvrl1.S, acvr1.S, acvr1.L); the complex of acvrl1.L group + acvr2b.S/acvr2b.L; the complex of bmpr2.L/bmpr2.S + acvrl1.L group; the complex of bmpr1a.L/bmpr1a.S + acvr2a.L/acvr2a.S; the complex of bmpr1a.L/bmpr1a.S + acvr2b.S/acvr2b.L; the complex of bmpr1a.L/bmpr1a.S + bmpr2.L/bmpr2.S; the complex of bmpr1b.S/bmpr1b.L + acvr2a.L/acvr2a.S; the complex of bmpr1b.S/bmpr1b.L + acvr2b.S/acvr2b.L; the complex of bmpr2.L/bmpr2.S + bmpr1b.S/bmpr1b.L
- bmp6.L/bmp6.S -> the complex of acvr2a.L/acvr2a.S + acvrl1.L group; the complex of acvrl1.L group + acvr2b.S/acvr2b.L; the complex of bmpr2.L/bmpr2.S + acvrl1.L group; the complex of bmpr1a.L/bmpr1a.S + acvr2a.L/acvr2a.S; the complex of bmpr1a.L/bmpr1a.S + acvr2b.S/acvr2b.L; the complex of bmpr1a.L/bmpr1a.S + bmpr2.L/bmpr2.S; the complex of bmpr1b.S/bmpr1b.L + acvr2a.L/acvr2a.S; the complex of bmpr1b.S/bmpr1b.L + acvr2b.S/acvr2b.L; the complex of bmpr2.L/bmpr2.S + bmpr1b.S/bmpr1b.L
- bmp7.S group (bmp7.S, bmp7.2.S, bmp7.2.L, bmp7.L) -> the complex of acvr2a.L/acvr2a.S + acvrl1.L group; the complex of acvrl1.L group + acvr2b.S/acvr2b.L; the complex of bmpr2.L/bmpr2.S + acvrl1.L group; the complex of bmpr1a.L/bmpr1a.S + acvr2a.L/acvr2a.S; the complex of bmpr1a.L/bmpr1a.S + acvr2b.S/acvr2b.L; the complex of bmpr1a.L/bmpr1a.S + bmpr2.L/bmpr2.S; the complex of bmpr1b.S/bmpr1b.L + acvr2a.L/acvr2a.S; the complex of bmpr1b.S/bmpr1b.L + acvr2b.S/acvr2b.L; the complex of bmpr2.L/bmpr2.S + bmpr1b.S/bmpr1b.L
- bmp8.L/bmp8.S -> the complex of acvr2a.L/acvr2a.S + acvrl1.L group; the complex of acvrl1.L group + acvr2b.S/acvr2b.L; the complex of bmpr2.L/bmpr2.S + acvrl1.L group; the complex of bmpr1a.L/bmpr1a.S + acvr2a.L/acvr2a.S; the complex of bmpr1a.L/bmpr1a.S + acvr2b.S/acvr2b.L; the complex of bmpr1a.L/bmpr1a.S + bmpr2.L/bmpr2.S; the complex of bmpr1b.S/bmpr1b.L + acvr2a.L/acvr2a.S; the complex of bmpr1b.S/bmpr1b.L + acvr2b.S/acvr2b.L; the complex of bmpr2.L/bmpr2.S + bmpr1b.S/bmpr1b.L
- 108716243 [XCL]/108717487 [XCL]/108717597 [XCL] -> xcr1.L
- il10.L/il10.S -> the complex of il10rb.L/il10rb.S + il10ra.L/il10ra.S
- il17a.2.S/il17a.3.S -> the complex of il17ra.S/108712256 [IL17RA] + il17rc.L/il17rc.S
- il17c.S/il17c.L -> il17re.L/il17re.S
- cd40lg.L/cd40lg.S -> cd40.L/cd40.S
- XB22061511.L -> tnfrsf9.L/tnfrsf9.S
- gdf9.L/gdf9.S is linked to the complex of acvr1b.L/acvr1b.S + bmpr2.L/bmpr2.S (relation type not given)
- ccl27.L -> ccr3.L/108718986 [CCR3]
- epo.S/epo.L -> epor.L
- gh2.S/gh1.L/gh1.S -> ghr.S/ghr.L
- prl.2.S group (prl.2.S, prl.L, prl.S, 108695906 [PRL]) -> prlr.L/prlr.S
- thpo.L/thpo.S -> mpl.L
- 108708915 [IL20] -> the complex of 108717882 [IL20RA] + il20rb.L/108718215 [IL20RB]; the complex of il22ra1.S/il22ra1.L + il20rb.L/108718215 [IL20RB]
- il22.L -> the complex of il10rb.L/il10rb.S + il22ra1.S/il22ra1.L
- il26.L/108712487 [IL26] -> the complex of 108717882 [IL20RA] + il10rb.L/il10rb.S
- il16.L/il16.S -> cd4.S/cd4.L
- tnfsf13.L -> tnfrsf17.L
- tnfsf13b.L -> tnfrsf17.L
- amh.S/amh.L is linked to the complex of acvrl1.L group + amhr2.S and the complex of bmpr1a.L/bmpr1a.S + amhr2.S (relation type not given)
- csf3.L/csf3.S -> csf3r.L/108704665 [CSF3R]
- lep.L/lep.S -> lepr.L/lepr.S
- ifnl2.L group (ifnl2.L, ifnl4.L, ifnl5.L, ifnl7.L, ifnl9.L, ifnl1.S, ifnl6.L) -> the complex of il10rb.L/il10rb.S + ifnlr1.L/108704662 [IFNLR1]
- il34.L/il34.S -> 101243554 [CSF1R]
- csf1.S -> 101243554 [CSF1R]

Genes:
- cxcl8a.L (100036815): uncharacterized protein LOC100036815 precursor [K10030]
- admp2.L (100036830): antidorsalizing morphogenetic protein 2 L homeolog precursor [K21283]
- il2rg.L (100036958): cytokine receptor common subunit gamma isoform X1 [K05070]
- ccr7.L (100036961): C-C motif chemokine receptor 7 L homeolog [K04182]
- cxcl8b.2.L (100037000): uncharacterized protein LOC100037000 precursor [K10030]
- ifngr2.2.S (100037016): interferon gamma receptor 2 [K05133]
- il13ra2.L (100049773): uncharacterized protein LOC100049773 [K05077]
- ifngr2.S (100101283): uncharacterized protein LOC100101283 precursor [K05133]
- il17ra.S (100127268): uncharacterized protein LOC100127268 [K05164]
- inha.S (100127301): uncharacterized protein LOC100127301 [K05500]
- inha.L (100127311): inhibin subunit alpha L homeolog [K05500]
- tnf.L (100137625): tumor necrosis factor L homeolog [K03156]
- tnfrsf1a.S (100137626): TNF receptor superfamily member 1A S homeolog precursor [K03158]
- cxcr6.L (100137662): C-X-C chemokine receptor type 6 [K04191]
- tnfrsf6b.L (100158264): tumor necrosis factor receptor superfamily member 6B [K05143]
- il6st.L (100158347): uncharacterized protein LOC100158347 precursor [K05060]
- il6st.S (100174791): interleukin 6 cytokine family signal transducer S homeolog precursor [K05060]
- faslg.L (100192357): Fas ligand L homeolog [K04389]
- cxcr4.L (100192360): C-X-C chemokine receptor type 4-A [K04189]
- tnfsf10.S (100316914): TNF superfamily member 10 S homeolog [K04721]
- lif.L (100381055): leukemia inhibitory factor [K05419]
- ccl5.L (100381060): C-C motif chemokine 5 [K12499]
- ifnlr1.L (100381152): interferon lambda receptor 1 isoform X1 [K05140]
- epo.S (100505445): erythropoietin S homeolog precursor [K05437]
- cd4.S (100653504): cd4 receptor S homeolog precursor [K06454]
- ifng.L (101027283): interferon gamma [K04687]
- cxcr5.L (101243547): C-X-C motif chemokine receptor 5 L homeolog [K04190]
- xcxcra (101243548): C-X-C chemokine receptor type a [K04188]
- tnfsf13.L (101243550): APRIL [K05475]
- csf1.S (101243553): colony stimulating factor-1 S homeolog precursor [K05453]
- 101243554: macrophage colony-stimulating factor 1 receptor [K05090; EC 2.7.10.1]
- ccr2.S (108695212): C-C chemokine receptor type 5 [K04180]
- cntf.L (108695809): ciliary neurotrophic factor [K05420]
- 108695906: prolactin-2 [K05439]
- fas.L (108696050): tumor necrosis factor receptor superfamily member 6 [K04390]
- cd4.L (108696056): T-cell surface glycoprotein CD4 [K06454]
- tnfrsf1a.L (108696066): tumor necrosis factor receptor superfamily member 1A [K03158]
- clcf1.L (108696321): cardiotrophin-like cytokine factor 1 isoform X2 [K05421]
- il10ra.L (108696462): interleukin-10 receptor subunit alpha isoform X1 [K05134]
- 108696518: uncharacterized protein LOC108696518 [K05154]
- tnfrsf14.L (108696537): tumor necrosis factor receptor superfamily member 14 isoform X1 [K05152]
- tnfrsf9.L (108696592): tumor necrosis factor receptor superfamily member 9 [K05146]
- il11.L (108696684): interleukin-11 [K05417]
- gdf2.L (108696990): dorsalin-1 [K05503]
- 108697037: C-X-C chemokine receptor type 3-2 [K04188]
- fas.S (108697171): tumor necrosis factor receptor superfamily member 6 isoform X1 [K04390]
- prl.2.S (108697263): prolactin-2 [K05439]
- ltbr.S (108697351): uncharacterized protein ltbr.S isoform X1 [K03159]
- nodal.S (108697489): nodal homolog 4-B [K04666]
- cxcl12.S (108697525): stromal cell-derived factor 1 isoform X1 [K10031]
- clcf1.S (108697540): cardiotrophin-like cytokine factor 1 isoform X2 [K05421]
- il10ra.S (108697595): uncharacterized protein il10ra.S isoform X3 [K05134]
- il18.2.S (108697611): interleukin-18 [K05482]
- il18.S (108697612): interleukin-18 [K05482]
- 108697652: tumor necrosis factor receptor superfamily member 4 [K05142]
- tnfrsf9.S (108697673): tumor necrosis factor receptor superfamily member 9 [K05146]
- il11.S (108697752): interleukin-11 [K05417]
- cxcr3.S (108697989): C-X-C chemokine receptor type 3 isoform X1 [K04188]
- tnfsf15.L (108698248): tumor necrosis factor ligand superfamily member 15 [K05478]
- bmp15.L (108698258): bone morphogenetic protein 15 [K05498]
- eda.L (108698311): ectodysplasin-A isoform X1 [K05480]
- il13ra1.L (108698479): interleukin-13 receptor subunit alpha-1 [K05076]
- lta.L (108698566): lymphotoxin-alpha [K05468]
- ifnl2.L (108698664): interferon lambda-3 [K22669]
- cd40lg.L (108698921): CD40 ligand [K03161]
- ltb.L (108698940): lymphotoxin-beta [K03157]
- ifnl4.L (108699539): interferon lambda-3 [K22669]
- ifnl5.L (108699541): interferon lambda-3 [K22669]
- ifnl7.L (108699542): interferon lambda-3 [K22669]
- ifnl9.L (108699544): interferon lambda-3 [K22669]
- il6r.L (108699613): interleukin-6 receptor subunit alpha [K05055]
- tnfsf15.S (108700037): tumor necrosis factor ligand superfamily member 15 [K05478]
- eda.S (108700067): ectodysplasin-A isoform X1 [K05480]
- tnf.S (108700235): tumor necrosis factor [K03156]
- tgfb1.S (108700276): transforming growth factor beta-1 proprotein-like [K13375]
- il6r.S (108700406): interleukin-6 receptor subunit alpha isoform X1 [K05055]
- il13ra1.S (108700553): interleukin-13 receptor subunit alpha-1 isoform X1 [K05076]
- cd40lg.S (108700557): CD40 ligand [K03161]
- ltb.S (108700670): lymphotoxin-beta [K03157]
- lta.S (108700671): lymphotoxin-alpha [K05468]
- ifnl1.S (108700680): interferon lambda-3 isoform X1 [K22669]
- csf3.L (108700769): myelomonocytic growth factor [K05423]
- cd40.L (108701036): tumor necrosis factor receptor superfamily member 5 [K03160]
- cxcr1.L (108701265): C-X-C chemokine receptor type 2 [K05050]
- acvr1c.L (108701335): activin receptor type-1C-like [K13568; EC 2.7.11.30]
- bmpr2.L (108701455): bone morphogenetic protein receptor type-2 [K04671; EC 2.7.11.30]
- mstn.2.L (108701488): growth/differentiation factor 8 [K05497]
- mstn.L (108701489): growth/differentiation factor 8 [K05497]
- 108701563: uncharacterized protein LOC108701563 [K05071]
- tnfrsf17.L (108701887): tumor necrosis factor receptor superfamily member 17 [K05153]
- il21r.L (108701892): interleukin-21 receptor [K05075]
- ccr10.L (108701996): C-C chemokine receptor type 7 [K04182]
- 108702184: uncharacterized protein LOC108702184 [K05414]
- ifn3.S (108702185): interferon alpha-G [K05414]
- ifn5.S (provisional) (108702186): interferon a3 [K05414]
- il21r.S (108702308): interleukin-21 receptor [K05075]
- gdf5.S (108702362): growth/differentiation factor 5 [K04664]
- csf3.S (108702485): granulocyte colony-stimulating factor [K05423]
- bmp7.S (108702613): bone morphogenetic protein 7 [K16621]
- tnfrsf6b.S (108702672): tumor necrosis factor receptor superfamily member 6B isoform X1 [K05143]
- cd40.S (108702730): tumor necrosis factor receptor superfamily member 5 [K03160]
- tgfbr2l.S (108702885): TGF-beta receptor type-2 [K04388; EC 2.7.11.30]
- inhbb.S (108702893): inhibin beta B chain [K22687]
- acvr1c.S (108702964): activin receptor type-1C [K13568; EC 2.7.11.30]
- ackr3.S (108703031): atypical chemokine receptor 3 [K04304]
- mstn.2.S (108703078): growth/differentiation factor 8 [K05497]
- mstn.S (108703079): growth/differentiation factor 8 [K05497]
- 108703132: uncharacterized protein LOC108703132 isoform X1 [K05071]
- tnfsf14.S (108703409): tumor necrosis factor ligand superfamily member 14 [K05477]
- cxcl16.S (108703506): uncharacterized protein LOC108703506 [K10035]
- tnfsf12.S (108703544): uncharacterized protein LOC108703544 [K05474]
- 108703852: cardiotrophin-2 [K24382]
- ctf1.L (108703951): cardiotrophin-2 [K05422]
- il17c.S (108704082): interleukin-17C [K05491]
- tnfrsf12a.S (108704305): tumor necrosis factor receptor superfamily member 12A [K05149]
- cxcl11.S (108704493): C-X-C motif chemokine 11-1 [K12671]
- cxcl13.S (108704502): C-X-C motif chemokine 13 [K10032]
- eda2r.L (108704520): tumor necrosis factor receptor superfamily member 27 isoform X2 [K05163]
- il22ra1.S (108704661): uncharacterized protein LOC108704661 [K05138]
- 108704662: interferon lambda receptor 1 [K05140]
- 108704665: granulocyte colony-stimulating factor receptor isoform X1 [K05061]
- cxcr5.S (108705224): C-X-C chemokine receptor type 5 [K04190]
- 108705275: cardiotrophin-2 [K24382]
- ctf1.S (108705278): cardiotrophin-1 [K05422]
- il22ra1.L (108705442): uncharacterized protein LOC108705442 [K05138]
- cxcl8a.2.S (108706143): alveolar macrophage chemotactic factor [K10030]
- cxcl8b.S (108706149): interleukin-8 [K10030]
- cxcl10.S (108706171): C-X-C motif chemokine 10 [K12671]
- cxcl9.S (108706178): C-X-C motif chemokine 10 [K12671]
- gdf15.S (108706296): protein DVR-1 [K05504]
- il15.S (108706672): interleukin-15 [K05433]
- bmpr1b.S (108706748): bone morphogenetic protein receptor type-1B [K13578; EC 2.7.11.30]
- cxcl2.S (108706768): growth-regulated alpha protein [K10030]
- cxcl8a.S (108706769): interleukin-8 [K10030]
- bmp3.S (108706820): bone morphogenetic protein 3-like [K05496]
- amh.S (108706872): muellerian-inhibiting factor [K04665]
- lif.S (108707060): leukemia inhibitory factor-like isoform X2 [K05419]
- ghr.S (108707301): growth hormone receptor [K05080]
- osmr.S (108707308): oncostatin-M-specific receptor subunit beta isoform X1 [K05057]
- lifr.S (108707309): leukemia inhibitory factor receptor [K05058]
- ccl19.S (108707361): C-C motif chemokine 19 [K05512]
- cntfr.S (108707362): ciliary neurotrophic factor receptor subunit alpha isoform X1 [K05059]
- ifnar2.L (108707419): interferon alpha/beta receptor 2 [K05131]
- bmp8.L (108707514): bone morphogenetic protein 8B [K16622]
- relt.L (108707638): tumor necrosis factor receptor superfamily member 19L [K05156]
- 108707672: granulocyte-macrophage colony-stimulating factor receptor subunit alpha [K05066]
- il10.L (108707703): interleukin-10 [K05443]
- il18r1.2.L (108707728): interleukin-18 receptor 1 isoform X1 [K05173]
- inhbc.2.L (108707740): inhibin beta C chain [K22688]
- il17d.L (108707761): interleukin-17D [K05492]
- ifnar1.L (108707873): interferon alpha/beta receptor 1-like [K05130]
- ifngr2.2.L (108707874): interferon gamma receptor 2 [K05133]
- ifngr2.L (108707875): interferon gamma receptor 2 [K05133]
- il10rb.L (108707876): interleukin-10 receptor subunit beta isoform X1 [K05135]
- 108707981: interleukin-5 receptor subunit alpha isoform X1 [K05066]
- 108707982: interleukin-5 receptor subunit alpha isoform X1 [K05067]
- ngf.L (108708058): nerve growth factor-like [K02582]
- ccl4.L (108708328): C-C motif chemokine 4 homolog [K12964]
- 108708329: C-C motif chemokine 4 homolog [K05408]
- 108708404: interleukin-1 receptor type 1 [K04386]
- il1r1.2.L (108708405): interleukin-1 receptor type 1 isoform X1 [K04386]
- il1r2.L (108708406): interleukin-1 receptor type 2 isoform X1 [K04387]
- il18r1.L (108708407): interleukin-18 receptor 1 [K05173]
- il18rap.L (108708408): interleukin-18 receptor accessory protein [K05174]
- tnfsf13b.L (108708463): tumor necrosis factor ligand superfamily member 13B [K05476]
- acvrl1.L (108708536): activin receptor type-1 [K04675; EC 2.7.11.30]
- acvr1b.L (108708537): activin receptor type-1B isoform X1 [K13567; EC 2.7.11.30]
- gdf11.L (108708568): growth/differentiation factor 11 isoform X1 [K22679]
- tnfrsf19.L (108708718): tumor necrosis factor receptor superfamily member 19 [K05155]
- 108708915: interleukin-20 [K22667]
- acvrl1.S (108708988): activin receptor type-1 [K04675; EC 2.7.11.30]
- 108709067: granulocyte-macrophage colony-stimulating factor receptor subunit alpha isoform X1 [K05066]
- 108709068: interleukin-5 receptor subunit alpha isoform X2 [K05067]
- ccl5.S (108709094): eotaxin isoform X1 [K12499]
- il10.S (108709106): interleukin-10 [K05443]
- inhbc.S (108709130): inhibin beta B chain [K22688]
- ifnar1.S (108709230): interferon alpha/beta receptor 1 isoform X1 [K05130]
- ngf.S (108709389): nerve growth factor isoform X2 [K02582]
- bmp8.S (108709602): bone morphogenetic protein 8A [K16622]
- edar.S (108709690): tumor necrosis factor receptor superfamily member EDAR isoform X5 [K05162]
- il1r1.S (108709706): interleukin-1 receptor type 1 isoform X1 [K04386]
- gdf11.S (108709836): growth/differentiation factor 11 isoform X1 [K22679]
- inhbc.2.S (108709859): inhibin beta C chain [K22688]
- amhr2.S (108709904): anti-Muellerian hormone type-2 receptor-like [K04672; EC 2.7.11.30]
- tnfrsf19.S (108709968): tumor necrosis factor receptor superfamily member 19 [K05155]
- il17d.S (108709971): interleukin-17D [K05492]
- relt.S (108710037): tumor necrosis factor receptor superfamily member 19L [K05156]
- il26.L (108710256): interleukin-26-like [K05446]
- 108710348: nodal homolog 3-A-like [K04666]
- il22.L (108710587): interleukin-22-like [K05445]
- bmpr1b.L (108710900): bone morphogenetic protein receptor type-1B [K13578; EC 2.7.11.30]
- gdf9.L (108710928): growth/differentiation factor 9 [K22673]
- il17bl.L (108710938): interleukin-17B-like [K05490]
- cxcl2.L (108711085): interleukin-8 isoform X1 [K10030]
- cxcl8a.2.L (108711090): alveolar macrophage chemotactic factor [K10030]
- cxcl8b.L (108711093): interleukin-8 [K10030]
- cxcl10.L (108711151): C-X-C motif chemokine 10 [K12671]
- cxcl13.L (108711226): C-X-C motif chemokine 13 [K10032]
- 108711250: C-X-C motif chemokine 13 [K10032]
- lep.L (108711253): leptin [K05424]
- il16.L (108711427): pro-interleukin-16 [K22628]
- bmp10.L (108711549): bone morphogenetic protein 10 [K22670]
- il1b.L (108711577): interleukin-1 beta [K04519]
- 108711635: nodal homolog 2-A-like [K04666]
- nodal3.4.L (108711649): nodal homolog 3-B-like [K04666]
- 108711650: nodal homolog 3-B-like [K04666]
- 108711691: cytokine receptor common subunit beta [K04738]
- il27ra.L (108711718): interleukin-27 receptor subunit alpha isoform X1 [K19598]
- XB22061511.L (108711732): uncharacterized protein XB22061511.L [K05472]
- cxcl16.L (108711734): C-X-C motif chemokine 16 [K10035]
- tnfsf12.L (108711778): tumor necrosis factor ligand superfamily member 12 [K05474]
- epo.L (108711827): erythropoietin isoform X2 [K05437]
- 108712256: interleukin-17 receptor A [K05164]
- il12b.S (108712268): interleukin-12 subunit beta isoform X2 [K05425]
- nodal5.S (108712279): nodal homolog 2-A [K04666]
- il16.S (108712315): pro-interleukin-16-like [K22628]
- ifng.S (108712369): interferon gamma [K04687]
- bmp10.S (108712458): bone morphogenetic protein 10 [K22670]
- 108712487: interleukin-26 [K05446]
- nodal1.S (108712673): nodal homolog isoform X1 [K04666]
- nodal2.S (108712674): nodal homolog 2-B [K04666]
- 108712739: uncharacterized protein LOC108712739 isoform X1 [K04519]
- bmp7.2.S (108712945): bone morphogenetic protein 7-like [K16621]
- admp.L (108713078): bone morphogenetic protein 2 [K21283]
- gdf15.L (108713225): protein DVR-1 [K05504]
- il17bl.S (108713254): interleukin-17B isoform X3 [K05490]
- gdf9.S (108713269): growth/differentiation factor 9 [K22673]
- lepr.L (108713528): leptin receptor [K05062]
- mpl.L (108713530): thrombopoietin receptor isoform X1 [K05082]
- il2rb.L (108713565): interleukin-2 receptor subunit beta [K05069]
- il17c.L (108714101): interleukin-17C isoform X1 [K05491]
- il34.L (108714150): interleukin-34 isoform X1 [K22633]
- il12rb2.L (108714211): interleukin-12 receptor subunit beta-2-like isoform X1 [K05064]
- il23r.L (108714212): interleukin-12 receptor subunit beta-2 [K05064]
- csf2rb.L (108714562): cytokine receptor common subunit beta isoform X1 [K04738]
- il17rc.L (108714709): interleukin-17 receptor C [K05166]
- il17re.L (108714710): interleukin-17 receptor E [K05168]
- faslg.S (108715004): tumor necrosis factor ligand superfamily member 6 [K04389]
- 108715025: interleukin-2 receptor subunit beta [K05069]
- il17rc.S (108715045): interleukin-17 receptor C isoform X1 [K05166]
- il34.S (108715469): interleukin-34 isoform X1 [K22633]
- il5ra.S (108715845): interleukin-5 receptor subunit alpha [K05067]
- il17re.S (108715899): interleukin-17 receptor E [K05168]
- 108716243: eotaxin [K05507]
- thpo.L (108716349): thrombopoietin [K06854]
- ccl20.L (108716374): C-C motif chemokine 20 [K14625]
- bmp5.L (108716914): bone morphogenetic protein 5 [K04663]
- il1rap.L (108716971): interleukin-1 receptor accessory protein isoform X1 [K04723]
- tnfsf10.L (108717006): tumor necrosis factor ligand superfamily member 10 [K04721]
- il20rb.L (108717155): interleukin-20 receptor subunit beta [K05137]
- ccl20a.L (108717157): C-C motif chemokine 20 [K16062]
- gdf7.L (108717203): growth/differentiation factor 6-A [K20013]
- tnfrsf21.L (108717212): tumor necrosis factor receptor superfamily member 21 [K05157]
- 108717487: lymphotactin [K05507]
- il17a.2.S (108717503): interleukin-17A [K05494]
- il17a.3.S (108717504): interleukin-17F-like [K05494]
- thpo.S (108717570): thrombopoietin [K06854]
- ccl20.S (108717596): C-C motif chemokine 20-like [K14625]
- 108717597: cytokine SCM-1 beta [K05507]
- tgfb2.S (108717706): transforming growth factor beta-2 proprotein-like isoform X1 [K13376]
- ifngr1.S (108717881): interferon gamma receptor 1 [K05132]
- 108717882: interleukin-20 receptor subunit alpha [K05136]
- bmp5.S (108718013): bone morphogenetic protein 5 isoform X2 [K04663]
- il1rap.S (108718047): interleukin-1 receptor accessory protein isoform X2 [K04723]
- 108718215: interleukin-20 receptor subunit beta [K05137]
- ccl20a.S (108718219): C-C motif chemokine 20 [K14625]
- tnfrsf21.S (108718277): tumor necrosis factor receptor superfamily member 21 [K05157]
- ccl27.L (108718397): C-C motif chemokine 28 [K05513]
- osmr.L (108718407): oncostatin-M-specific receptor subunit beta isoform X1 [K05057]
- lifr.L (108718408): leukemia inhibitory factor receptor [K05058]
- il6.L (108718487): interleukin-6 [K05405]
- xcr1.L (108718641): chemokine XC receptor 1 [K04193]
- ccr3.L (108718646): C-C chemokine receptor type 3 isoform X1 [K04178]
- 108718818: C-C motif chemokine 19 [K16062]
- ccl19.L (108718829): C-C motif chemokine 21 [K16062]
- il11ra.L (108718839): interleukin-11 receptor subunit alpha isoform X1 [K05056]
- 108718850: ciliary neurotrophic factor receptor subunit alpha isoform X1 [K05059]
- tgfbr2.L (108718935): TGF-beta receptor type-2 isoform X1 [K04388; EC 2.7.11.30]
- inhba.L (108718985): inhibin beta A chain [K04667]
- 108718986: C-C chemokine receptor type 3 [K04178]
- ccr9.L (108719019): C-C chemokine receptor type 9 [K04184]
- tgfbr1.L (108719029): TGF-beta receptor type-1 isoform X1 [K04674; EC 2.7.11.30]
- tnfrsf11a.L (108719099): tumor necrosis factor receptor superfamily member 11A [K05147]
- bmp6.L (108719128): bone morphogenetic protein 6 [K16620]
- gdf6.L (108719358): growth/differentiation factor 6-A [K20012]
- tnfrsf11b.L (108719391): tumor necrosis factor receptor superfamily member 11B isoform X2 [K05148]
- il15.L (108719613): uncharacterized protein LOC108719613 isoform X1 [K05433]
- 108719702: LOW QUALITY PROTEIN: C-C chemokine receptor type 3 [K04191]
- tgfbr2.S (108719963): TGF-beta receptor type-2 [K04388; EC 2.7.11.30]
- amh.L (108719965): muellerian-inhibiting factor [K04665]
- inhba.S (108720005): inhibin beta A chain [K04667]
- il12rb1.L (108720006): interleukin-12 receptor subunit beta-1 [K05063]
- tnfrsf11a.S (108720089): tumor necrosis factor receptor superfamily member 11A isoform X1 [K05147]
- ifnl6.L (121396840): interferon lambda-3-like [K22669]
- nodal6.L (373558): nodal homolog 6 L homeolog precursor [K04666]
- nodal5.2.L (373585): nodal homolog 5, gene 2 L homeolog precursor [K04666]
- nodal3.2.L (373597): nodal homolog 3-B precursor [K04666]
- il1b.S (373606): interleukin 1 beta S homeolog [K04519]
- gh2.S (373617): somatotropin-B precursor [K05438]
- prlr.L (373618): prolactin receptor precursor [K05081]
- tgfb2.L (373801): transforming growth factor beta-2 proprotein precursor [K13376]
- prlr.S (373812): prolactin receptor [K05081]
- tgfbr2l.L (373815): TGF-beta receptor type-2 [K04388; EC 2.7.11.30]
- gdf7.S (373820): growth differentiation factor 7 S homeolog precursor [K20013]
- ngfr.S (373821): tumor necrosis factor receptor superfamily member 16 [K02583]
- nodal3.L (378537): nodal homolog 3-A precursor [K04666]
- nodal1.L (378543): nodal homolog precursor [K04666]
- gh1.L (378580): somatotropin-A-like [K05438]
- inhbc.L (378661): inhibin subunit beta C L homeolog precursor [K22688]
- bmp2.S (378780): bone morphogenetic protein 2-A precursor [K21283]
- rell1.S (379584): RELT-like 1 [K26541]
- bmp7.2.L (379625): bone morphogenetic protein 7 precursor [K16621]
- edar.L (380208): ectodysplasin A receptor L homeolog precursor [K05162]
- cxcr4.S (380373): C-X-C chemokine receptor type 4-B [K04189]
- bmp7.L (380560): bone morphogenetic protein 7, gene 1 L homeolog [K16621]
- gdf3.S (394305): growth/differentiation factor 3 precursor [K22672]
- bmpr1a.L (397711): bone morphogenetic protein receptor type 1A L homeolog precursor [K04673; EC 2.7.11.30]
- bmpr1a.S (397712): bone morphogenetic protein receptor type 1A S homeolog precursor [K04673; EC 2.7.11.30]
- tgfb1.L (397778): transforming growth factor beta-1 proprotein precursor [K13375]
- nodal2.L (397835): nodal homolog 2-A precursor [K04666]
- acvr2b.S (397859): activin A receptor type 2B S homeolog precursor [K13596; EC 2.7.11.30]
- bmp2.L (397873): bone morphogenetic protein 2-B precursor [K21283]
- bmp4.L (397874): bone morphogenetic protein 4 precursor [K04662]
- bmpr2.S (397981): bone morphogenetic protein receptor type II S homeolog [K04671; EC 2.7.11.30]
- admp.S (398053): anti-dorsalizing morphogenic protein S homeolog precursor [K21283]
- nodal.L (398068): nodal homolog 4-A precursor [K04666]
- ngfr.L (398129): nerve growth factor receptor L homeolog precursor [K02583]
- nradd.L (398134): neurotrophin receptor associated death domain L homeolog precursor [K02583]
- ghr.L (398153): growth hormone receptor precursor [K05080]
- cxcr1.S (398309): C-X-C motif chemokine receptor 1 S homeolog [K05050]
- ackr3.L (398310): atypical chemokine receptor 3 L homeolog [K04304]
- gdf10.L (398614): growth/differentiation factor 10 precursor [K22674]
- cxcl12.L (399030): stromal cell-derived factor 1 isoform beta precursor [K10031]
- tnfrsf12a.L (399035): tumor necrosis factor receptor superfamily member 12A L homeolog precursor [K05149]
- acvr1.S (399083): activin A receptor type 1 S homeolog precursor [K04675; EC 2.7.11.30]
- acvr1.L (399103): activin A receptor type 1 L homeolog precursor [K04675; EC 2.7.11.30]
- gdf6.S (399144): growth differentiation factor 6 S homeolog precursor [K20012]
- gh1.S (399154): growth hormone 1 S homeolog precursor [K05438]
- acvr2b.L (399277): activin receptor type-2B precursor [K13596; EC 2.7.11.30]
- inhbb.L (399280): inhibin subunit beta B L homeolog precursor [K22687]
- acvr2a.L (399283): activin receptor type-2A precursor [K04670; EC 2.7.11.30]
- tgfbr1.S (399295): transforming growth factor beta receptor I S homeolog precursor [K04674; EC 2.7.11.30]
- bmp4.S (399322): bone morphogenetic protein 4 precursor [K04662]
- bmp3.L (399354): bone morphogenetic protein 3 precursor [K05496]
- acvr1b.S (399454): activin A receptor type 1B S homeolog precursor [K13567; EC 2.7.11.30]
- tnfrsf10b.L (404688): tumor necrosis factor receptor superfamily member 10b L homeolog precursor [K04722]
- rell1.L (431922): RELT-like 1 L homeolog [K26541]
- nradd.S (432338): neurotrophin receptor associated death domain S homeolog precursor [K02583]
- cxcr3.L (443669): C-X-C chemokine receptor type 3 [K04188]
- ccr7.S (444169): chemokine (C-C motif) receptor 7 [K04182]
- cxcl14.L (444627): chemokine (C-X-C motif) ligand 14 L homeolog precursor [K10033]
- tnfrsf11b.S (444716): tumor necrosis factor receptor superfamily member 11b S homeolog precursor [K05148]
- gdf5.L (446295): growth differentiation factor 5 L homeolog precursor [K04664]
- prl.L (446320): prolactin, gene 1 L homeolog [K05439]
- csf3r.L (446770): granulocyte colony-stimulating factor receptor [K05061]
- il10rb.S (446849): interleukin 10 receptor subunit beta S homeolog precursor [K05135]
- rell2.L (447378): RELT-like protein 2 [K26541]
- il5ra.L (447644): interleukin 5 receptor subunit alpha L homeolog precursor [K05067]
- ccr2.L (494705): uncharacterized protein LOC494705 [K04180]
- ackr4.L (494782): uncharacterized protein LOC494782 [K04186]
- acvr2a.S (495087): uncharacterized protein LOC495087 precursor [K04670; EC 2.7.11.30]
- il13ra2.S (495398): interleukin 13 receptor subunit alpha 2 S homeolog [K05077]
- csf2rb.S (495479): colony stimulating factor 2 receptor beta common subunit S homeolog precursor [K04738]
- ifnar2.S (495517): uncharacterized protein LOC495517 precursor [K05131]
- ifnar2.2.S (496105): uncharacterized protein LOC496105 precursor [K05131]
- tnfsf11.L (496322): tumor necrosis factor ligand superfamily member 11 [K05473]
- gdf1.S (677862): protein DVR-1 precursor [K05495]
- tnfsf11.S (733333): tumor necrosis factor ligand superfamily member 11 [K05473]
- ebi3.S (733364): interleukin-27 subunit beta isoform X2 [K24476]
- nodal6.S (734176): nodal homolog 6 S homeolog precursor [K04666]
- epor.L (734211): erythropoietin receptor precursor [K05079]
- lep.S (734226): leptin precursor [K05424]
- lepr.S (734227): leptin receptor [K05062]
- prl.S (734391): uncharacterized protein LOC734391 [K05439]
- bmp6.S (734440): bone morphogenetic protein 6 S homeolog precursor [K16620]
- nodal5.L (780748): nodal homolog 5 L homeolog precursor [K04666]

References:
- Turner MD et al. Cytokines and chemokines: At the crossroads of cell signalling and inflammatory disease. Biochim Biophys Acta 1843:2563-2582 (2014) doi:10.1016/j.bbamcr.2014.05.014
- Brocker C et al. Evolutionary divergence and functions of the human interleukin (IL) gene family. Hum Genomics 5:30-55 (2010) doi:10.1186/1479-7364-5-1-30
- Akdis M et al. Interleukins (from IL-1 to IL-38), interferons, transforming growth factor beta, and TNF-alpha: Receptors, functions, and roles in diseases. J Allergy Clin Immunol 138:984-1010 (2016) doi:10.1016/j.jaci.2016.06.033
- Boulanger MJ and Garcia KC. Shared cytokine signaling receptors: structural insights from the gp130 system. Adv Protein Chem 68:107-46 (2004) doi:10.1016/S0065-3233(04)68004-1
- Allan SM et al. Interleukin-1 and neuronal injury. Nat Rev Immunol 5:629-40 (2005) doi:10.1038/nri1664
- Lopetuso LR et al. Opposing Functions of Classic and Novel IL-1 Family Members in Gut Health and Disease. Front Immunol 4:181 (2013) doi:10.3389/fimmu.2013.00181
- Iwakura Y et al. Functional specialization of interleukin-17 family members. Immunity 34:149-62 (2011) doi:10.1016/j.immuni.2011.02.012
- Fischer P and Hilfiker-Kleiner D. Survival pathways in hypertrophy and heart failure: the gp130-STAT3 axis. Basic Res Cardiol 102:279-97 (2007) doi:10.1007/s00395-007-0658-z
- Richards CD. The enigmatic cytokine oncostatin m and roles in disease. ISRN Inflamm 2013:512103 (2013) doi:10.1155/2013/512103
- Zhang Q et al. Structures and biological functions of IL-31 and IL-31 receptors. Cytokine Growth Factor Rev 19:347-56 (2008) doi:10.1016/j.cytogfr.2008.08.003
- Meenhuis A et al. The deubiquitinating enzyme DUB2A enhances CSF3 signalling by attenuating lysosomal routing of the CSF3 receptor. Biochem J 434:343-51 (2011) doi:10.1042/BJ20101628
- de Weerd NA and Nguyen T. The interferons and their receptors--distribution and regulation. Immunol Cell Biol 90:483-91 (2012) doi:10.1038/icb.2012.9
- Aggarwal BB. Signalling pathways of the TNF superfamily: a double-edged sword. Nat Rev Immunol 3:745-56 (2003) doi:10.1038/nri1184
- Ashkenazi A. Targeting death and decoy receptors of the tumour-necrosis factor superfamily. Nat Rev Cancer 2:420-30 (2002) doi:10.1038/nrc821
- Seeger P et al. The TGF-beta superfamily in dendritic cell biology. Cytokine Growth Factor Rev 26:647-57 (2015) doi:10.1016/j.cytogfr.2015.06.002
- Wakefield LM and Hill CS. Beyond TGFbeta: roles of other TGFbeta superfamily members in cancer. Nat Rev Cancer 13:328-41 (2013) doi:10.1038/nrc3500
- Mueller TD and Nickel J. Promiscuity and specificity in BMP receptor activation. FEBS Lett 586:1846-59 (2012) doi:10.1016/j.febslet.2012.02.043
